L-homocysteine biosynthesis in Pandoraea pneumonica

Class: Amino-acid biosynthesis. Proteins placed by automatic annotation (unreviewed entries).

Sub-pathway: L-homocysteine from S-adenosyl-L-homocysteine
Step 1 of 1: adenosylhomocysteinase (EC 3.13.2.1). Genes: ahcY (PPN31114_02387, A0A5E4V1U3)
  S-adenosyl-L-homocysteine + H2O = L-homocysteine + adenosine [RHEA:21708]
